Organism: Aporhodopirellula rubra. Proteins placed by automatic annotation (unreviewed entries).

Sub-pathway: L-tryptophan from chorismate
Step 1 of 5: anthranilate synthase (EC 4.1.3.27). Genes: trpE (FHS27_003226, A0A7W5DZN0)
  chorismate + L-glutamine = anthranilate + pyruvate + L-glutamate + H(+) [RHEA:21732]
Step 2 of 5: anthranilate phosphoribosyltransferase (EC 2.4.2.18). Genes: trpD (FHS27_004530, A0A7W5E1Y7)
  N-(5-phospho-beta-D-ribosyl)anthranilate + diphosphate = 5-phospho-alpha-D-ribose 1-diphosphate + anthranilate [RHEA:11768]
Step 3 of 5: phosphoribosylanthranilate isomerase (EC 5.3.1.24). Genes: trpF (FHS27_004889, A0A7W5E3T7)
  N-(5-phospho-beta-D-ribosyl)anthranilate = 1-(2-carboxyphenylamino)-1-deoxy-D-ribulose 5-phosphate [RHEA:21540]
Step 4 of 5: indole-3-glycerol-phosphate synthase (EC 4.1.1.48). Genes: trpC (FHS27_001536, A0A7W5H3X1)
  1-(2-carboxyphenylamino)-1-deoxy-D-ribulose 5-phosphate + H(+) = (1S,2R)-1-C-(indol-3-yl)glycerol 3-phosphate + CO2 + H2O [RHEA:23476]
Step 5 of 5: tryptophan synthase (EC 4.2.1.20). Genes: trpA (FHS27_002145, A0A7W5DXH7), trpB (FHS27_002670, A0A7W5H6G9)
  (1S,2R)-1-C-(indol-3-yl)glycerol 3-phosphate + L-serine = D-glyceraldehyde 3-phosphate + L-tryptophan + H2O [RHEA:10532]

Pathway: L-tryptophan biosynthesis (amino-acid biosynthesis) in Aporhodopirellula rubra.
